Pathway: Protein export - Sinomonas cyclohexanicum
KEGG pathway ccyc03060
Organism: Sinomonas cyclohexanicum (Prokaryotes > Bacteria > Actinomycetota > Sinomonas)
The steps and any description are KEGG's general ones. This genome's genes are matched to them by orthology.
Class: Genetic Information Processing > Folding, sorting and degradation

[Genes]
- arsA2 (SCMU_09980): arsenical pump-driving ATPase [K01551; EC 7.3.2.7, 7.3.-.-]
- secA (SCMU_26330): protein translocase subunit SecA [K03070; EC 7.4.2.8]
- secD (SCMU_22020): preprotein translocase subunit SecD [K03072]
- secE (SCMU_30310): preprotein translocase subunit SecE [K03073]
- secF (SCMU_22010): preprotein translocase subunit SecF [K03074]
- secG (SCMU_19840): preprotein translocase subunit SecG [K03075]
- secY (SCMU_29850): preprotein translocase subunit SecY [K03076]
- SCMU_23700: signal peptidase I [K03100; EC 3.4.21.89]
- SCMU_23710: signal peptidase I [K03100; EC 3.4.21.89]
- SCMU_31790: hypothetical protein [K03100; EC 3.4.21.89]
- SCMU_17910: hypothetical protein [K03101; EC 3.4.23.36]
- ffh (SCMU_23800): signal recognition particle protein [K03106; EC 3.6.5.4]
- ftsY (SCMU_23880): fused signal recognition particle receptor [K03110]
- SCMU_20780: sec-independent protein translocase protein TatA [K03116]
- SCMU_27200: sec-independent protein translocase protein TatB [K03117]
- tatC (SCMU_20790): sec-independent protein translocase protein TatC [K03118]
- SCMU_22030: preprotein translocase subunit YajC [K03210]
- SCMU_41660: YidC/Oxa1 family membrane protein insertase [K03217]
